Organism: Ostreococcus lucimarinus
Source: MapMan bin assignment (Mercator4 X4, Ensembl Plants 39)

Genes assigned to this bin (1):
- OSTLU_37690 (predicted protein)

MapMan bin: Coenzyme metabolism > molybdenum cofactor synthesis > molybdopterin synthesis > molybdopterin synthase complex > catalytic subunit (CNX6)
Identifier: 7.1.2.2.1
Parent bin: Coenzyme metabolism > molybdenum cofactor synthesis > molybdopterin synthesis > molybdopterin synthase complex
